A KEGG organism pathway
Organism: Aggregatibacter segnis (Prokaryotes > Bacteria > other Gammaproteobacteria > Aggregatibacter)
Genes are placed on KEGG's reference pathway by orthology. The organism may not use every step.

Reactions:
dTDP-glucose => dTDP-4-oxo-6-deoxy-D-glucose. dTDP-glucose <=> dTDP-4-oxo-6-deoxy-D-glucose + H2O (R06513, EC 4.2.1.46). Catalysed by dTDP-glucose 4,6-dehydratase: rffG (NCTC10977_01278).
1D-myo-Inositol 3-phosphate => myo-Inositol. 1D-myo-Inositol 3-phosphate + H2O <=> myo-Inositol + Orthophosphate (R01187, EC 3.1.3.25). Catalysed by myo-inositol-1(or 4)-monophosphatase: suhB (NCTC10977_01057).

Name of this pathway: Streptomycin biosynthesis - Aggregatibacter segnis
KEGG pathway aseg00521
Class: Metabolism > Biosynthesis of other secondary metabolites
